Riboflavin biosynthesis in Nocardia aurantia

Class: Cofactor biosynthesis. Proteins placed by automatic annotation (unreviewed entries).

Sub-pathway: 2-hydroxy-3-oxobutyl phosphate from D-ribulose 5-phosphate
Step 1 of 1: 3,4-dihydroxy-2-butanone-4-phosphate synthase (EC 4.1.99.12); GTP cyclohydrolase II (EC 3.5.4.25). Genes: ribBA (NRB56_46810, A0A7K0DUN4)
  D-ribulose 5-phosphate = (2S)-2-hydroxy-3-oxobutyl phosphate + formate + H(+) [RHEA:18457]
  GTP + 4 H2O = 2,5-diamino-6-hydroxy-4-(5-phosphoribosylamino)-pyrimidine + formate + 2 phosphate + 3 H(+) [RHEA:23704]

Sub-pathway: 5-amino-6-(D-ribitylamino)uracil from GTP
Step 1 of 4: GTP cyclohydrolase II (EC 3.5.4.25). Genes: ribA (NRB56_59000, A0A7K0DXL8)
  GTP + 4 H2O = 2,5-diamino-6-hydroxy-4-(5-phosphoribosylamino)-pyrimidine + formate + 2 phosphate + 3 H(+) [RHEA:23704]

Sub-pathway: riboflavin from 2-hydroxy-3-oxobutyl phosphate and 5-amino-6-(D-ribitylamino)uracil
Step 1 of 2: 6,7-dimethyl-8-ribityllumazine synthase (EC 2.5.1.78). Genes: ribH2 (NRB56_12130, A0A7K0DIM1), ribH (NRB56_46820, A0A7K0DTJ9)
  (2S)-2-hydroxy-3-oxobutyl phosphate + 5-amino-6-(D-ribitylamino)uracil = 6,7-dimethyl-8-(1-D-ribityl)lumazine + phosphate + 2 H2O + H(+) [RHEA:26152]

Not placed at a step:
Other members. Genes: NRB56_34690 (A0A7K0DQ37)
